NAD(+) biosynthesis in Shewanella algae

Class: Cofactor biosynthesis. Proteins placed by automatic annotation (unreviewed entries).

Sub-pathway: iminoaspartate from L-aspartate (oxidase route)
Step 1 of 1: L-aspartate oxidase (EC 1.4.3.16). Genes: nadB (NCTC10738_02898, A0A380AMC2)
  L-aspartate + O2 = iminosuccinate + H2O2 [RHEA:25876]

Sub-pathway: quinolinate from iminoaspartate
Step 1 of 1: quinolinate synthase (EC 2.5.1.72). Genes: nadA (NCTC10738_03908, A0A380BTF1)
  iminosuccinate + dihydroxyacetone phosphate = quinolinate + phosphate + 2 H2O + H(+) [RHEA:25888]

Sub-pathway: nicotinate D-ribonucleotide from quinolinate
Step 1 of 1: nicotinate-nucleotide diphosphorylase (carboxylating) (EC 2.4.2.19). Genes: nadC (NCTC10738_01190, A0A379Z7P5)
  nicotinate beta-D-ribonucleotide + CO2 + diphosphate = quinolinate + 5-phospho-alpha-D-ribose 1-diphosphate + 2 H(+) [RHEA:12733]

Sub-pathway: deamido-NAD(+) from nicotinate D-ribonucleotide
Step 1 of 1: nicotinate-nucleotide adenylyltransferase (EC 2.7.7.18). Genes: nadD (NCTC10738_02752, A0A380AG92)
  nicotinate beta-D-ribonucleotide + ATP + H(+) = deamido-NAD(+) + diphosphate [RHEA:22860]

Sub-pathway: NAD(+) from deamido-NAD(+) (ammonia route)
Step 1 of 1: NAD(+) synthase (EC 6.3.1.5). Genes: nadE (NCTC10738_03507, A0A380BM62)
  deamido-NAD(+) + NH4(+) + ATP = AMP + diphosphate + NAD(+) + H(+) [RHEA:21188]
